Organism: Rattus norvegicus

Receptors in cell-cell communication lists:
- Cntn2 (Contactin-2): listed by ConnectomeDB2025; inferred from the human pair; PMID 1720120
- Nfasc (Neurofascin): listed by ConnectomeDB2025; inferred from the human pair; PMID 11728309

Ligand: Nrcam
Protein name: Neuronal cell adhesion molecule